MapMan bin: Coenzyme metabolism > pyridoxalphosphate biosynthesis > pyridoxal 5'-phosphate synthase complex > glutaminase component
Species: Salvia bowleyana
Database: MapMan bin assignment (PLAZA 5.0)
Identifier: 7.7.1.2
Parent bin: Coenzyme metabolism > pyridoxalphosphate biosynthesis > pyridoxal 5'-phosphate synthase complex

Genes assigned to this bin (1):
- SalBow5G2340
